5-phospho-alpha-D-ribose 1-diphosphate biosynthesis in Rhodomicrobium udaipurense

Class: Metabolic intermediate biosynthesis. Proteins placed by automatic annotation (unreviewed entries).

Sub-pathway: 5-phospho-alpha-D-ribose 1-diphosphate from D-ribose 5-phosphate (route I)
Step 1 of 1: ribose-phosphate diphosphokinase (EC 2.7.6.1). Genes: prs (JDN41_09935, A0A8I1KK94)
  D-ribose 5-phosphate + ATP = 5-phospho-alpha-D-ribose 1-diphosphate + AMP + H(+) [RHEA:15609]
